UMP biosynthesis via de novo pathway in Trichoderma longibrachiatum ATCC 18648

Class: Pyrimidine metabolism. Proteins placed by automatic annotation (unreviewed entries).

Sub-pathway: UMP from orotate
Step 1 of 2: orotate phosphoribosyltransferase (EC 2.4.2.10). Genes: M440DRAFT_1121875 (A0A2T4CFH0)
  orotidine 5'-phosphate + diphosphate = orotate + 5-phospho-alpha-D-ribose 1-diphosphate [RHEA:10380]

Not placed at a step:
Other members. Genes: M440DRAFT_1471305 (A0A2T4BZE9), M440DRAFT_1389219 (A0A2T4CCA8)
